Organism: Arabidopsis thaliana
Source: MapMan bin assignment (MapMan store resource 532)

Genes assigned to this bin (3):
- AT2G28540 (RNA binding (RRM/RBD/RNP motifs) family protein)
- AT3G45630 (RNA binding (RRM/RBD/RNP motifs) family protein)
- AT5G60170 (RNA binding (RRM/RBD/RNP motifs) family protein)

MapMan bin: RNA processing > RNA homeostasis > mRNA deadenylation-dependent decay > mRNA deadenylation > CCR4-NOT complex > E3 ubiquitin ligase component NOT4
Identifier: 16.4.3.1.2.6
Parent bin: RNA processing > RNA homeostasis > mRNA deadenylation-dependent decay > mRNA deadenylation > CCR4-NOT complex
